hydroxymethylpyrimidine salvage

Organism: Camellia sinensis
Source: TeaCyc enzyme list, placed on PMN pathways by enzyme name (computationally predicted pathway/genome database)

Steps:
1. ATP + 4-amino-2-methyl-5-pyrimidinemethanol => H+ + ADP + 4-amino-2-methyl-5-(phosphooxymethyl)pyrimidine (EC 2.7.1.49; OHMETPYRKIN-RXN)
   enzyme: hydroxymethylpyrimidine kinase, encoded by CSS0004244
2. 4-amino-2-methyl-5-(phosphooxymethyl)pyrimidine + ATP => 4-amino-2-methyl-5-(diphosphooxymethyl)pyrimidine + ADP (EC 2.7.4.7; PYRIMSYN3-RXN)
   enzyme: phosphomethylpyrimidine kinase, encoded by CSS0004244

Genes (1): CSS0004244

Identifier: PWY-6910
Synonyms: HMP salvage
Pathway class: Thiamine Diphosphate Salvage
Linked pathways: 4-amino-2-methyl-5-(diphosphooxymethyl)pyrimidine -> hydroxymethylpyrimidine salvage -> 4-amino-2-methyl-5-diphosphomethylpyrimidine biosynthesis
Evidence in the reference record: experimental

Summary (from the reference record of this pathway):
General Background Thiamin diphosphate, also known as vitamin B1, is known to play a fundamental role in energy metabolism. It is an essential cofactor for a variety of enzymes such as transketolase, pyruvate dehydrogenase, pyruvate decarboxylase, and α-ketoglutarate dehydrogenase [PMID 15326535]. Its discovery followed from the original early research on the anti-beriberi factor found in rice bran. Beriberi, a neurological disease, was particularly prevalent in Asia, where the refining of rice resulted in the removal of the thiamin-containing husk. Thiamin is synthesized de novo by microorganisms, plants and some lower eukaryotes (e.g. Plasmodium), but not by higher eukaryotes, which must obtain it through their diet. About This Pathway Since the de novo biosynthesis of thiamin diphosphate is a very complex process, many organisms possess various salvage pathways thart enable them to rescue thiamin fragments obtained from the environment. This pathway describes the salvage of hydroxymethylpyrimidine (HMP), a degradation product of thiamin that can be generated by thiaminase enzymes. The salvaged HMP is phosphorylated to form 4-amino-2-methyl-5-diphosphomethylpyrimidine, which is incorporated into the de novo thiamin biosynthetic pathway [PMID 18054064]. In most cases the salvage reaction is catalyzed by the biosynthetic enzyme that catalyzes the following reaction, which is part of the de novo pathway.
